UMP biosynthesis via salvage pathway in Yamadazyma tenuis ATCC 10573

Class: Pyrimidine metabolism. Proteins placed by automatic annotation (unreviewed entries).

Sub-pathway: UMP from uridine
Step 1 of 1: uridine/cytidine kinase (EC 2.7.1.48). Genes: CANTEDRAFT_129851 (G3B293)
  uridine + ATP = UMP + ADP + H(+) [RHEA:16825]
  cytidine + ATP = CMP + ADP + H(+) [RHEA:24674]
